MapMan bin: Carbohydrate metabolism > nucleotide sugar biosynthesis > UDP-L-arabinose biosynthesis > UDP-L-arabinose mutase
Species: Solanum lycopersicum
Database: MapMan bin assignment (PLAZA 5.0)
Identifier: 3.13.7.3
Parent bin: Carbohydrate metabolism > nucleotide sugar biosynthesis > UDP-L-arabinose biosynthesis

Genes assigned to this bin (8):
LOC138337012 LOC543938 Solyc03g114860.4 LOC101252141 LOC101260112 LOC101251942 LOC101257145 LOC101253371
